2-deoxy-D-ribose 1-phosphate degradation in Geobacillus genomosp. 3

Class: Carbohydrate degradation. Proteins placed by automatic annotation (unreviewed entries).

Sub-pathway: D-glyceraldehyde 3-phosphate and acetaldehyde from 2-deoxy-alpha-D-ribose 1-phosphate
Step 2 of 2: deoxyribose-phosphate aldolase (EC 4.1.2.4). Genes: deoC (M493_12965, S5ZQY1)
  2-deoxy-D-ribose 5-phosphate = D-glyceraldehyde 3-phosphate + acetaldehyde [RHEA:12821]
